D-alanine biosynthesis in Phocicoccus schoeneichii

Class: Amino-acid biosynthesis. Proteins placed by automatic annotation (unreviewed entries).

Sub-pathway: D-alanine from L-alanine
Step 1 of 1: alanine racemase (EC 5.1.1.1). Genes: alr1 (JEOSCH030_00168, A0A6V7R559)
  L-alanine = D-alanine [RHEA:20249]
